# Streptomycin biosynthesis - Comamonas piscis
KEGG pathway cpis00521
Organism: Comamonas piscis (Prokaryotes > Bacteria > Betaproteobacteria > Comamonas)
Genes are placed on KEGG's reference pathway by orthology. The organism may not use every step.
Only part of this genome's gene assignments is listed here.
Class: Metabolism > Biosynthesis of other secondary metabolites

[dTDP-L-Rha biosynthesis, Glc-1P => dTDP-L-Rha (module M00793, complete in this genome)]
Step 1: D-Glucose 1-phosphate => dTDP-glucose. Reaction R02328.
Step 2: dTDP-glucose => dTDP-4-oxo-6-deoxy-D-glucose. dTDP-glucose <=> dTDP-4-oxo-6-deoxy-D-glucose + H2O (R06513, EC 4.2.1.46). Catalysed by dTDP-glucose 4,6-dehydratase: rfbB (HS961_22535).
Step 3: dTDP-4-oxo-6-deoxy-D-glucose <=> dTDP-4-dehydro-beta-L-rhamnose (R06514, EC 5.1.3.13). Catalysed by dTDP-4-dehydrorhamnose 3,5-epimerase: rfbC (HS961_22520).
Step 4: dTDP-4-dehydro-beta-L-rhamnose => dTDP-L-rhamnose. dTDP-L-rhamnose + NADP+ <=> dTDP-4-dehydro-beta-L-rhamnose + NADPH + H+ (R02777, EC 1.1.1.133). Catalysed by dTDP-4-dehydrorhamnose reductase: rfbD (HS961_22530).

[Modules complete in this genome]
- dTDP-L-Rha biosynthesis, Glc-1P => dTDP-L-Rha (M00793)
